Organism: Actinidia chinensis
Source: MapMan bin assignment (PLAZA 5.0)

Genes assigned to this bin (2):
- Actinidia18955
- Actinidia35066

MapMan bin: External stimuli response > drought > stomatal closure signalling > calcium sensor (CAS)
Identifier: 26.5.1.2
Parent bin: External stimuli response > drought > stomatal closure signalling
